One subsystem of EMBL GEMs Xanthomonas campestris pv campestris str ATCC 33913, a genome-scale metabolic model of Xanthomonas campestris pv campestris str ATCC 33913: 6 reactions and 3 genes.
The model file names no subsystems; reactions are grouped by the subsystem or pathway that their identifiers have in BiGG, VMH, KEGG or MetaCyc, so a group may be only a fragment of its pathway.

reaction | equation | compartment | EC | gene rule | PMID
Acetyl CoA C acyltransferase  decanoyl CoA | Acetyl-CoA + Decanoyl CoA <=> 3-Oxododecanoyl-CoA + Coenzyme A | cytosol | 2.3.1.16 | NP_637343.1 | -
Acetyl CoA C acyltransferase  dodecanoyl CoA | Acetyl-CoA + Dodecanoyl CoA n C120CoA <=> 3-Oxotetradecanoyl-CoA + Coenzyme A | cytosol | - | NP_637343.1 | -
Acyl CoA dehydrogenase  2 methylbutnoyl CoA | O2 + 2 2-Methylbutanoyl-CoA => 2 H2O + 2 Trans-2-Methylbut-2-enoyl-CoA | cytosol | 1.3.99.2 | NP_636886.1 | -
Acyl CoA dehydrogenase  decanoyl CoA | Nicotinamide adenine dinucleotide + Decanoyl CoA <=> Trans-Dec-2-enoyl-CoA + H+ + Nicotinamide adenine dinucleotide - reduced | cytosol | 1.1.1, 1.3.99.3 | NP_636886.1 | -
Acyl CoA dehydrogenase  dodecanoyl CoA | Nicotinamide adenine dinucleotide + Dodecanoyl CoA n C120CoA <=> H+ + Nicotinamide adenine dinucleotide - reduced + Trans Dodec 2 enoyl CoA | cytosol | - | NP_636886.1 | -
3 hydroxyacyl CoA dehydrogenase | Nicotinamide adenine dinucleotide + 3-Hydroxy-2-methylpropanoate => H+ + Nicotinamide adenine dinucleotide - reduced + S Methylmalonate semialdehyde | cytosol | - | NP_637344.1 | -

Subsystem: Lipids